Organism: Aureimonas flava. Proteins placed by automatic annotation (unreviewed entries).

Sub-pathway: chorismate from D-erythrose 4-phosphate and phosphoenolpyruvate
Step 2 of 7: 3-dehydroquinate synthase (EC 4.2.3.4). Genes: aroB (D3218_15805, A0A3A1WK21)
  7-phospho-2-dehydro-3-deoxy-D-arabino-heptonate = 3-dehydroquinate + phosphate [RHEA:21968]
Step 3 of 7: 3-dehydroquinate dehydratase (EC 4.2.1.10). Genes: aroQ (D3218_04660, A0A3A1WM72)
  3-dehydroquinate = 3-dehydroshikimate + H2O [RHEA:21096]
Step 4 of 7: shikimate dehydrogenase (NADP(+)) (EC 1.1.1.25). Genes: aroE (D3218_05325, A0A3A1WRB2)
  shikimate + NADP(+) = 3-dehydroshikimate + NADPH + H(+) [RHEA:17737]
Step 5 of 7: shikimate kinase (EC 2.7.1.71). Genes: aroK (D3218_15800, A0A3A1WHF1)
  shikimate + ATP = 3-phosphoshikimate + ADP + H(+) [RHEA:13121]
Step 6 of 7: 3-phosphoshikimate 1-carboxyvinyltransferase (EC 2.5.1.19). Genes: aroA (D3218_04610, A0A3A1WWA1)
  3-phosphoshikimate + phosphoenolpyruvate = 5-O-(1-carboxyvinyl)-3-phosphoshikimate + phosphate [RHEA:21256]
Step 7 of 7: chorismate synthase (EC 4.2.3.5). Genes: aroC (D3218_01045, A0A3A1WQQ1)
  5-O-(1-carboxyvinyl)-3-phosphoshikimate = chorismate + phosphate [RHEA:21020]

Pathway: chorismate biosynthesis (metabolic intermediate biosynthesis) in Aureimonas flava.
